Organism: Zymoseptoria tritici IPO323. Proteins placed by automatic annotation (unreviewed entries).

Sub-pathway: phosphatidylglycerol from CDP-diacylglycerol
Step 1 of 2: CDP-diacylglycerol--glycerol-3-phosphate 1-phosphatidyltransferase (EC 2.7.8.5). Genes: MYCGRDRAFT_45693 (F9XIK4)
  a CDP-1,2-diacyl-sn-glycerol + sn-glycerol 3-phosphate = a 1,2-diacyl-sn-glycero-3-phospho-(1'-sn-glycero-3'-phosphate) + CMP + H(+) [RHEA:12593]

Pathway: phosphatidylglycerol biosynthesis (phospholipid metabolism) in Zymoseptoria tritici IPO323.
